Target: FAM167A
Organism: Homo sapiens
Evidence: text mining, prediction, high-throughput screens or automatic expansion of pathway diagrams; not curated as such by hand
Identifier: Q96KS9
Protein name: Protein FAM167A

Text-mined or predicted regulation:
1. PRDM14 (PR domain zinc finger protein 14) regulates transcription of FAM167A [PAZAR, DoRothEA confidence D; PMID 20953172]
2. Transcription factors without a cited paper, each regulates transcription of FAM167A: ASCL1, BACH2, BATF, BCL6, BHLHE40, CREM, EBF1, MEF2B, MYB, MYCN, NRF1, PAX5, SMAD4 [ReMap, DoRothEA confidence D]; CTCF [HOCOMOCO, PAZAR, DoRothEA confidence C]; E2F4, EGR1, FOXA1, HNF4A [PAZAR, DoRothEA confidence D]; RBPJ [JASPAR, ReMap, DoRothEA confidence C]; RELB [HOCOMOCO, ReMap, DoRothEA confidence C]; TFAP2C [ARACNe-GTEx, PAZAR, DoRothEA confidence D]